# Phytohormone action > jasmonic acid > biosynthesis > OPC-8:CoA synthetase (ACS)

Organism: Beta vulgaris
Source: MapMan bin assignment (PLAZA 5.0)

Genes assigned to this bin (1):
- EL10Ac1g01994

Identifier: 11.7.1.7
Parent bin: Phytohormone action > jasmonic acid > biosynthesis
